L-phenylalanine biosynthesis in Thalictrum thalictroides

Class: Amino-acid biosynthesis. Proteins placed by automatic annotation (unreviewed entries).

Sub-pathway: L-phenylalanine from L-arogenate
Step 1 of 1: arogenate dehydratase (EC 4.2.1.91). Genes: FRX31_024966 (A0A7J6VL53), FRX31_009906 (A0A7J6WUW6)
  L-arogenate + H(+) = L-phenylalanine + CO2 + H2O [RHEA:12536]

Not placed at a step:
Other members. Genes: FRX31_022338 (A0A7J6VTH4)
